Pathway: Fatty acid degradation - Ursus maritimus (polar bear)
KEGG pathway umr00071
Organism: Ursus maritimus (polar bear) (Eukaryotes > Animals > Mammals > Carnivora)
Projected from a reference pathway through KEGG orthologs, so not all of it need apply to this organism.
Class: Metabolism > Lipid metabolism

beta-Oxidation (module M00087, complete in this genome):
1) Palmitoyl-CoA => trans-Hexadec-2-enoyl-CoA. Palmitoyl-CoA + FAD <=> trans-Hexadec-2-enoyl-CoA + FADH2 (R01279, EC 1.3.3.6, 1.3.8.7, 1.3.8.8, 1.3.8.9). Catalysed by acyl-CoA oxidase: ACOX1 (103665753), ACOX3 (103676728); acyl-CoA dehydrogenase: ACADM (103662999); long-chain-acyl-CoA dehydrogenase: ACADL (103659964); very long chain acyl-CoA dehydrogenase: ACADVL (103660348).
2) trans-Hexadec-2-enoyl-CoA <=> (S)-3-Hydroxyhexadecanoyl-CoA. (S)-3-Hydroxyhexadecanoyl-CoA <=> trans-Hexadec-2-enoyl-CoA + H2O (R04738, EC 4.2.1.17). Catalysed by enoyl-CoA hydratase: ECHS1 (103659639); enoyl-CoA hydratase / 3-hydroxyacyl-CoA dehydrogenase / 3,2-trans-enoyl-CoA isomerase: EHHADH (103676178); enoyl-CoA hydratase / long-chain 3-hydroxyacyl-CoA dehydrogenase: HADHA (103671672).
3) (S)-3-Hydroxyhexadecanoyl-CoA <=> 3-Oxopalmitoyl-CoA. (S)-3-Hydroxyhexadecanoyl-CoA + NAD+ <=> 3-Oxopalmitoyl-CoA + NADH + H+ (R04737, EC 1.1.1.211, 1.1.1.35). Catalysed by 3-hydroxyacyl-CoA dehydrogenase: HADH (103661727); enoyl-CoA hydratase / 3-hydroxyacyl-CoA dehydrogenase / 3,2-trans-enoyl-CoA isomerase: EHHADH; enoyl-CoA hydratase / long-chain 3-hydroxyacyl-CoA dehydrogenase: HADHA.
4) 3-Oxopalmitoyl-CoA <=> Tetradecanoyl-CoA + Acetyl-CoA. Tetradecanoyl-CoA + Acetyl-CoA <=> CoA + 3-Oxopalmitoyl-CoA (R03991, EC 2.3.1.16). Catalysed by acetyl-CoA acyltransferase 2: ACAA2 (103664100); acetyl-CoA acyltransferase: HADHB (103671671); acetyl-CoA acyltransferase 1: ACAA1 (103682196).
5) Tetradecanoyl-CoA => trans-Tetradec-2-enoyl-CoA. Tetradecanoyl-CoA + FAD <=> trans-Tetradec-2-enoyl-CoA + FADH2 (R03990, EC 1.3.3.6, 1.3.8.7, 1.3.8.8, 1.3.8.9). Catalysed by acyl-CoA oxidase: ACOX1, ACOX3; acyl-CoA dehydrogenase: ACADM; long-chain-acyl-CoA dehydrogenase: ACADL; very long chain acyl-CoA dehydrogenase: ACADVL.
6) trans-Tetradec-2-enoyl-CoA <=> (S)-3-Hydroxytetradecanoyl-CoA. (S)-3-Hydroxytetradecanoyl-CoA <=> trans-Tetradec-2-enoyl-CoA + H2O (R04740, EC 4.2.1.17). Catalysed by enoyl-CoA hydratase: ECHS1; enoyl-CoA hydratase / 3-hydroxyacyl-CoA dehydrogenase / 3,2-trans-enoyl-CoA isomerase: EHHADH; enoyl-CoA hydratase / long-chain 3-hydroxyacyl-CoA dehydrogenase: HADHA.
7) (S)-3-Hydroxytetradecanoyl-CoA <=> 3-Oxotetradecanoyl-CoA. (S)-3-Hydroxytetradecanoyl-CoA + NAD+ <=> 3-Oxotetradecanoyl-CoA + NADH (R04739, EC 1.1.1.211, 1.1.1.35). Catalysed by 3-hydroxyacyl-CoA dehydrogenase: HADH; enoyl-CoA hydratase / 3-hydroxyacyl-CoA dehydrogenase / 3,2-trans-enoyl-CoA isomerase: EHHADH; enoyl-CoA hydratase / long-chain 3-hydroxyacyl-CoA dehydrogenase: HADHA.
8) 3-Oxotetradecanoyl-CoA <=> Lauroyl-CoA + Acetyl-CoA. Lauroyl-CoA + Acetyl-CoA <=> CoA + 3-Oxotetradecanoyl-CoA (R03858, EC 2.3.1.16). Catalysed by acetyl-CoA acyltransferase 2: ACAA2; acetyl-CoA acyltransferase: HADHB; acetyl-CoA acyltransferase 1: ACAA1.
9) Lauroyl-CoA => 2-trans-Dodecenoyl-CoA. Lauroyl-CoA + FAD <=> 2-trans-Dodecenoyl-CoA + FADH2 (R03857, EC 1.3.3.6, 1.3.8.7, 1.3.8.8). Catalysed by acyl-CoA oxidase: ACOX1, ACOX3; acyl-CoA dehydrogenase: ACADM; long-chain-acyl-CoA dehydrogenase: ACADL.
10) 2-trans-Dodecenoyl-CoA <=> (S)-3-Hydroxydodecanoyl-CoA. (S)-3-Hydroxydodecanoyl-CoA <=> 2-trans-Dodecenoyl-CoA + H2O (R04170, EC 4.2.1.17). Catalysed by enoyl-CoA hydratase: ECHS1; enoyl-CoA hydratase / 3-hydroxyacyl-CoA dehydrogenase / 3,2-trans-enoyl-CoA isomerase: EHHADH; enoyl-CoA hydratase / long-chain 3-hydroxyacyl-CoA dehydrogenase: HADHA.
11) (S)-3-Hydroxydodecanoyl-CoA <=> 3-Oxododecanoyl-CoA. (S)-3-Hydroxydodecanoyl-CoA + NAD+ <=> 3-Oxododecanoyl-CoA + NADH + H+ (R04741, EC 1.1.1.211, 1.1.1.35). Catalysed by 3-hydroxyacyl-CoA dehydrogenase: HADH; enoyl-CoA hydratase / 3-hydroxyacyl-CoA dehydrogenase / 3,2-trans-enoyl-CoA isomerase: EHHADH; enoyl-CoA hydratase / long-chain 3-hydroxyacyl-CoA dehydrogenase: HADHA.
12) 3-Oxododecanoyl-CoA <=> Decanoyl-CoA + Acetyl-CoA. Decanoyl-CoA + Acetyl-CoA <=> CoA + 3-Oxododecanoyl-CoA (R04742, EC 2.3.1.16). Catalysed by acetyl-CoA acyltransferase 2: ACAA2; acetyl-CoA acyltransferase: HADHB; acetyl-CoA acyltransferase 1: ACAA1.
13) Decanoyl-CoA => trans-Dec-2-enoyl-CoA. Decanoyl-CoA + FAD <=> trans-Dec-2-enoyl-CoA + FADH2 (R04754, EC 1.3.3.6, 1.3.8.7, 1.3.8.8). Catalysed by acyl-CoA oxidase: ACOX1, ACOX3; acyl-CoA dehydrogenase: ACADM; long-chain-acyl-CoA dehydrogenase: ACADL.
14) trans-Dec-2-enoyl-CoA <=> (S)-Hydroxydecanoyl-CoA. (S)-Hydroxydecanoyl-CoA <=> trans-Dec-2-enoyl-CoA + H2O (R04744, EC 4.2.1.17). Catalysed by enoyl-CoA hydratase: ECHS1; enoyl-CoA hydratase / 3-hydroxyacyl-CoA dehydrogenase / 3,2-trans-enoyl-CoA isomerase: EHHADH; enoyl-CoA hydratase / long-chain 3-hydroxyacyl-CoA dehydrogenase: HADHA.
15) (S)-Hydroxydecanoyl-CoA <=> 3-Oxodecanoyl-CoA. (S)-Hydroxydecanoyl-CoA + NAD+ <=> 3-Oxodecanoyl-CoA + NADH + H+ (R04743, EC 1.1.1.211, 1.1.1.35). Catalysed by 3-hydroxyacyl-CoA dehydrogenase: HADH; enoyl-CoA hydratase / 3-hydroxyacyl-CoA dehydrogenase / 3,2-trans-enoyl-CoA isomerase: EHHADH; enoyl-CoA hydratase / long-chain 3-hydroxyacyl-CoA dehydrogenase: HADHA.
16) 3-Oxodecanoyl-CoA <=> Octanoyl-CoA + Acetyl-CoA. Octanoyl-CoA + Acetyl-CoA <=> CoA + 3-Oxodecanoyl-CoA (R03778, EC 2.3.1.16). Catalysed by acetyl-CoA acyltransferase 2: ACAA2; acetyl-CoA acyltransferase: HADHB; acetyl-CoA acyltransferase 1: ACAA1.
17) Octanoyl-CoA => trans-Oct-2-enoyl-CoA. Octanoyl-CoA + FAD <=> trans-Oct-2-enoyl-CoA + FADH2 (R03777, EC 1.3.3.6, 1.3.8.7, 1.3.8.8). Catalysed by acyl-CoA oxidase: ACOX1, ACOX3; acyl-CoA dehydrogenase: ACADM; long-chain-acyl-CoA dehydrogenase: ACADL.
18) trans-Oct-2-enoyl-CoA <=> (S)-3-Hydroxyoctanoyl-CoA. (S)-3-Hydroxyoctanoyl-CoA <=> trans-Oct-2-enoyl-CoA + H2O (R04746, EC 4.2.1.17). Catalysed by enoyl-CoA hydratase: ECHS1; enoyl-CoA hydratase / 3-hydroxyacyl-CoA dehydrogenase / 3,2-trans-enoyl-CoA isomerase: EHHADH; enoyl-CoA hydratase / long-chain 3-hydroxyacyl-CoA dehydrogenase: HADHA.
19) (S)-3-Hydroxyoctanoyl-CoA <=> 3-Oxooctanoyl-CoA. (S)-3-Hydroxyoctanoyl-CoA + NAD+ <=> 3-Oxooctanoyl-CoA + NADH + H+ (R04745, EC 1.1.1.211, 1.1.1.35). Catalysed by 3-hydroxyacyl-CoA dehydrogenase: HADH; enoyl-CoA hydratase / 3-hydroxyacyl-CoA dehydrogenase / 3,2-trans-enoyl-CoA isomerase: EHHADH; enoyl-CoA hydratase / long-chain 3-hydroxyacyl-CoA dehydrogenase: HADHA.
20) 3-Oxooctanoyl-CoA <=> Hexanoyl-CoA + Acetyl-CoA. Hexanoyl-CoA + Acetyl-CoA <=> CoA + 3-Oxooctanoyl-CoA (R04747, EC 2.3.1.16). Catalysed by acetyl-CoA acyltransferase 2: ACAA2; acetyl-CoA acyltransferase: HADHB; acetyl-CoA acyltransferase 1: ACAA1.
21) Hexanoyl-CoA => trans-Hex-2-enoyl-CoA. Hexanoyl-CoA + FAD <=> trans-Hex-2-enoyl-CoA + FADH2 (R04751, EC 1.3.3.6, 1.3.8.1, 1.3.8.5, 1.3.8.7, 1.3.8.8). Catalysed by acyl-CoA oxidase: ACOX1, ACOX3; butyryl-CoA dehydrogenase: ACADS (103678351); acyl-CoA dehydrogenase: ACADM; long-chain-acyl-CoA dehydrogenase: ACADL; short-chain 2-methylacyl-CoA dehydrogenase: ACADSB (103657958).
22) trans-Hex-2-enoyl-CoA <=> (S)-Hydroxyhexanoyl-CoA. (S)-Hydroxyhexanoyl-CoA <=> trans-Hex-2-enoyl-CoA + H2O (R04749, EC 4.2.1.17). Catalysed by enoyl-CoA hydratase: ECHS1; enoyl-CoA hydratase / 3-hydroxyacyl-CoA dehydrogenase / 3,2-trans-enoyl-CoA isomerase: EHHADH; enoyl-CoA hydratase / long-chain 3-hydroxyacyl-CoA dehydrogenase: HADHA.
23) (S)-Hydroxyhexanoyl-CoA <=> 3-Oxohexanoyl-CoA. (S)-Hydroxyhexanoyl-CoA + NAD+ <=> 3-Oxohexanoyl-CoA + NADH + H+ (R04748, EC 1.1.1.211, 1.1.1.35). Catalysed by 3-hydroxyacyl-CoA dehydrogenase: HADH; enoyl-CoA hydratase / 3-hydroxyacyl-CoA dehydrogenase / 3,2-trans-enoyl-CoA isomerase: EHHADH; enoyl-CoA hydratase / long-chain 3-hydroxyacyl-CoA dehydrogenase: HADHA.
24) 3-Oxohexanoyl-CoA <=> Butanoyl-CoA + Acetyl-CoA. Acetyl-CoA + Butanoyl-CoA <=> CoA + 3-Oxohexanoyl-CoA (R01177, EC 2.3.1.16, 2.3.1.9). Catalysed by acetyl-CoA C-acetyltransferase: ACAT2 (103660831), ACAT1 (103662540); acetyl-CoA acyltransferase 2: ACAA2; acetyl-CoA acyltransferase: HADHB; acetyl-CoA acyltransferase 1: ACAA1.
25) Butanoyl-CoA => Crotonoyl-CoA. Butanoyl-CoA + FAD <=> FADH2 + Crotonoyl-CoA (R01175, EC 1.3.3.6, 1.3.8.1, 1.3.8.7). Catalysed by acyl-CoA oxidase: ACOX1, ACOX3; butyryl-CoA dehydrogenase: ACADS; acyl-CoA dehydrogenase: ACADM; short-chain 2-methylacyl-CoA dehydrogenase: ACADSB.
26) Crotonoyl-CoA <=> (S)-3-Hydroxybutanoyl-CoA. (S)-3-Hydroxybutanoyl-CoA <=> Crotonoyl-CoA + H2O (R03026, EC 4.2.1.17). Catalysed by enoyl-CoA hydratase: ECHS1; enoyl-CoA hydratase / 3-hydroxyacyl-CoA dehydrogenase / 3,2-trans-enoyl-CoA isomerase: EHHADH; enoyl-CoA hydratase / long-chain 3-hydroxyacyl-CoA dehydrogenase: HADHA.
27) (S)-3-Hydroxybutanoyl-CoA <=> Acetoacetyl-CoA. (S)-3-Hydroxybutanoyl-CoA + NAD+ <=> Acetoacetyl-CoA + NADH + H+ (R01975, EC 1.1.1.35). Catalysed by 3-hydroxyacyl-CoA dehydrogenase: HADH; enoyl-CoA hydratase / 3-hydroxyacyl-CoA dehydrogenase / 3,2-trans-enoyl-CoA isomerase: EHHADH.
28) Acetoacetyl-CoA <=> Acetyl-CoA. 2 Acetyl-CoA <=> CoA + Acetoacetyl-CoA (R00238, EC 2.3.1.16, 2.3.1.9). Catalysed by acetyl-CoA C-acetyltransferase: ACAT2, ACAT1; acetyl-CoA acyltransferase 2: ACAA2; acetyl-CoA acyltransferase: HADHB; acetyl-CoA acyltransferase 1: ACAA1.

Further reactions:
  Hexadecanoic acid <=> Palmitoyl-CoA. ATP + Hexadecanoic acid + CoA <=> AMP + Palmitoyl-CoA + Diphosphate (R01280, EC 6.2.1.3). Catalysed by long-chain-fatty-acid---CoA ligase: ACSL5 (103657137), ACSL3 (103662726), ACSL6 (103670507), ACSL4 (103679743), ACSL1 (103681011); long-chain-fatty-acid---CoA ligase: ACSBG1 (103660317), 103681861, ACSBG2 (103681862).
  L-Palmitoylcarnitine => Palmitoyl-CoA. Palmitoyl-CoA + L-Carnitine <=> CoA + L-Palmitoylcarnitine (R01923, EC 2.3.1.21). Catalysed by carnitine O-palmitoyltransferase 1, liver isoform: CPT1A (103679534); carnitine O-palmitoyltransferase 2: CPT2 (103670701); carnitine O-palmitoyltransferase 1, muscle isoform: CPT1B (103673998); carnitine O-palmitoyltransferase 1, brain isoform: CPT1C (103657260).
  Glutaryl-CoA => Crotonoyl-CoA. Glutaryl-CoA + FAD <=> FADH2 + Crotonoyl-CoA + CO2 (R02487, EC 1.3.8.6). Catalysed by glutaryl-CoA dehydrogenase: GCDH (103682148).
  cis,cis-3,6-Dodecadienoyl-CoA <=> trans,cis-Lauro-2,6-dienoyl-CoA (R04756, EC 5.3.3.8). Catalysed by enoyl-CoA hydratase / 3-hydroxyacyl-CoA dehydrogenase / 3,2-trans-enoyl-CoA isomerase: EHHADH; Delta3-Delta2-enoyl-CoA isomerase: ECI1 (103668495); Delta3-Delta2-enoyl-CoA isomerase: ECI2 (103664953).
  Primary alcohol <=> Aldehyde. Primary alcohol + NAD+ <=> Aldehyde + NADH + H+ (R00623, EC 1.1.1.1). Catalysed by S-(hydroxymethyl)glutathione dehydrogenase / alcohol dehydrogenase: ADH5 (103677920); alcohol dehydrogenase 1/7: 103677925; alcohol dehydrogenase 6: 103677923; alcohol dehydrogenase 4: ADH4 (103677922).
  Aldehyde <=> Fatty acid. Aldehyde + NAD+ + H2O <=> Fatty acid + NADH + H+ (R00631, EC 1.2.1.3). Catalysed by aldehyde dehydrogenase (NAD+): ALDH16A1 (103657124), ALDH3A2 (103658508), ALDH2 (103661184), ALDH1B1 (103678491); aldehyde dehydrogenase family 9 member A1: ALDH9A1 (103658223); aldehyde dehydrogenase family 7 member A1: ALDH7A1 (103670577).
  Fatty acid => omega-Hydroxy fatty acid. Fatty acid + Oxygen + [Reduced NADPH---hemoprotein reductase] <=> omega-Hydroxy fatty acid + [Oxidized NADPH---hemoprotein reductase] + H2O (R01348, EC 1.14.14.80). Catalysed by long-chain fatty acid omega-monooxygenase: 103661830; long-chain fatty acid omega-monooxygenase: 103670742.

Modules complete in this genome:
  beta-Oxidation, acyl-CoA synthesis (M00086)
  beta-Oxidation (M00087)
